EMBL GEMs Bartonella florencae R4: Glycerophospholipid metabolism
Organism: Bartonella florencae R4
102 reactions and 10 genes.
The model file names no subsystems; reactions are grouped by the subsystem or pathway that their identifiers have in BiGG, VMH, KEGG or MetaCyc, so a group may be only a fragment of its pathway.

1. Acyl-(acyl carrier protein):phosphate acyltransferase (C12:0)
   Dodecanoyl-ACP (n-C12:0ACP) + H+ + Phosphate => Acyl carrier protein + Dodecanoly-phosphate (n-C12:0)  (cytosol)
   Genes: WP_019218482.1 or (WP_004860281.1 and WP_019218482.1)

2. Acyl-phosphate:glycerol-3-phosphate acyltransferase (C12:0)
   Dodecanoly-phosphate (n-C12:0) + Glycerol 3-phosphate => 1-dodecanoyl-sn-glycerol 3-phosphate + H+ + Phosphate  (cytosol)
   Genes: WP_019218590.1

3. 1-tetradecanoyl-sn-glycerol 3-phosphate O-acyltransferase (n-C12:0), EC 2.3.1.51
   1-dodecanoyl-sn-glycerol 3-phosphate + Dodecanoyl-ACP (n-C12:0ACP) => Acyl carrier protein + 1,2-didodecanoyl-sn-glycerol 3-phosphate  (cytosol)
   Genes: WP_034987435.1

4. CDP-diacylglycerol synthetase (n-C12:0), EC 2.7.7.41
   CTP + H+ + 1,2-didodecanoyl-sn-glycerol 3-phosphate => CDP-1,2-didodecanoylglycerol + Diphosphate  (cytosol)

5. Phosphatidylglycerol synthase (n-C12:0), EC 2.7.8.5
   CDP-1,2-didodecanoylglycerol + Glycerol 3-phosphate => CMP + H+ + Phosphatidylglycerophosphate (didodecanoyl, n-C12:0)  (cytosol)
   Genes: WP_034987660.1

6. Phosphatidylglycerol phosphate phosphatase (n-C14:0), EC 3.1.3.27
   H2O + Phosphatidylglycerophosphate (didodecanoyl, n-C12:0) => Phosphatidylglycerol (didodecanoyl, n-C12:0) + Phosphate  (cytosol)

7. Phosphatidylserine syntase (n-C12:0), EC 2.7.8.8
   CDP-1,2-didodecanoylglycerol + L-Serine => CMP + H+ + Phosphatidylserine (didodecanoyl, n-C12:0)  (cytosol)

8. Phosphatidylserine decarboxylase (n-C12:0), EC 4.1.1.65
   H+ + Phosphatidylserine (didodecanoyl, n-C12:0) => CO2 + Phosphatidylethanolamine (didodecanoyl, n-C12:0)  (cytosol)
   Genes: WP_019219685.1

9. Acyl-(acyl carrier protein):phosphate acyltransferase (C14:0)
   H+ + Myristoyl-ACP (n-C14:0ACP) + Phosphate => Acyl carrier protein + Tetradecanoyl-phosphate (n-C14:0)  (cytosol)
   Genes: WP_019218482.1 or (WP_004860281.1 and WP_019218482.1)

10. Acyl-phosphate:glycerol-3-phosphate acyltransferase (C14:0)
   Glycerol 3-phosphate + Tetradecanoyl-phosphate (n-C14:0) => 1-tetradecanoyl-sn-glycerol 3-phosphate + H+ + Phosphate  (cytosol)
   Genes: WP_019218590.1

11. 1-tetradecanoyl-sn-glycerol 3-phosphate O-acyltransferase (n-C14:0), EC 2.3.1.51
   1-tetradecanoyl-sn-glycerol 3-phosphate + Myristoyl-ACP (n-C14:0ACP) => Acyl carrier protein + 1,2-ditetradecanoyl-sn-glycerol 3-phosphate  (cytosol)
   Genes: WP_034987435.1

12. CDP-diacylglycerol synthetase (n-C14:0), EC 2.7.7.41
   CTP + H+ + 1,2-ditetradecanoyl-sn-glycerol 3-phosphate => CDP-1,2-ditetradecanoylglycerol + Diphosphate  (cytosol)

13. Phosphatidylglycerol synthase (n-C14:0)
   CDP-1,2-ditetradecanoylglycerol + Glycerol 3-phosphate => CMP + H+ + Phosphatidylglycerophosphate (ditetradecanoyl, n-C14:0)  (cytosol)
   Genes: WP_034987660.1

14. Phosphatidylglycerol phosphate phosphatase (n-C14:0)
   H2O + Phosphatidylglycerophosphate (ditetradecanoyl, n-C14:0) => Phosphatidylglycerol (ditetradecanoyl, n-C14:0) + Phosphate  (cytosol)

15. Phosphatidylserine syntase (n-C14:0)
   CDP-1,2-ditetradecanoylglycerol + L-Serine => CMP + H+ + Phosphatidylserine (ditetradecanoyl, n-C14:0)  (cytosol)

16. Phosphatidylserine decarboxylase (n-C14:0)
   H+ + Phosphatidylserine (ditetradecanoyl, n-C14:0) => CO2 + Phosphatidylethanolamine (ditetradecanoyl, n-C14:0)  (cytosol)
   Genes: WP_019219685.1

17. Acyl-(acyl carrier protein):phosphate acyltransferase (C14:1)
   H+ + Phosphate + Cis-tetradec-7-enoyl-[acyl-carrier protein] (n-C14:1) => Acyl carrier protein + Tetradecanoyl-phosphate (n-C14:1)  (cytosol)
   Genes: WP_019218482.1 or (WP_004860281.1 and WP_019218482.1)

18. Acyl-phosphate:glycerol-3-phosphate acyltransferase (C14:1)
   Glycerol 3-phosphate + Tetradecanoyl-phosphate (n-C14:1) => 1-tetradec-7-enoyl-sn-glycerol 3-phosphate + H+ + Phosphate  (cytosol)
   Genes: WP_019218590.1

19. 1-tetradec-7-enoyl-sn-glycerol 3-phosphate O-acyltransferase (n-C14:1), EC 2.3.1.51
   1-tetradec-7-enoyl-sn-glycerol 3-phosphate + Cis-tetradec-7-enoyl-[acyl-carrier protein] (n-C14:1) => Acyl carrier protein + 1,2-ditetradec-7-enoyl-sn-glycerol 3-phosphate  (cytosol)
   Genes: WP_034987435.1

20. Acyl-(acyl carrier protein):phosphate acyltransferase (C16:0)
   H+ + Palmitoyl-ACP (n-C16:0ACP) + Phosphate => Acyl carrier protein + Hexadecanoyl-phosphate (n-C16:0)  (cytosol)
   Genes: WP_019218482.1 or (WP_004860281.1 and WP_019218482.1)

21. Acyl-phosphate:glycerol-3-phosphate acyltransferase (C16:0)
   Glycerol 3-phosphate + Hexadecanoyl-phosphate (n-C16:0) => 1-hexadecanoyl-sn-glycerol 3-phosphate + H+ + Phosphate  (cytosol)
   Genes: WP_019218590.1

22. 1-hexadecanoyl-sn-glycerol 3-phosphate O-acyltransferase (n-C16:0), EC 2.3.1.51
   1-hexadecanoyl-sn-glycerol 3-phosphate + Palmitoyl-ACP (n-C16:0ACP) => Acyl carrier protein + 1,2-dihexadecanoyl-sn-glycerol 3-phosphate  (cytosol)
   Genes: WP_034987435.1

23. CDP-diacylglycerol synthetase (n-C16:0), EC 2.7.7.41
   CTP + H+ + 1,2-dihexadecanoyl-sn-glycerol 3-phosphate => CDP-1,2-dihexadecanoylglycerol + Diphosphate  (cytosol)

24. Phosphatidylglycerol synthase (n-C16:0), EC 2.7.8.5
   CDP-1,2-dihexadecanoylglycerol + Glycerol 3-phosphate => CMP + H+ + Phosphatidylglycerophosphate (dihexadecanoyl, n-C16:0)  (cytosol)
   Genes: WP_034987660.1

25. Phosphatidylglycerol phosphate phosphatase (n-C16:0), EC 3.1.3.27
   H2O + Phosphatidylglycerophosphate (dihexadecanoyl, n-C16:0) => Phosphatidylglycerol (dihexadecanoyl, n-C16:0) + Phosphate  (cytosol)

26. Phosphatidylserine syntase (n-C16:0), EC 2.7.8.8
   CDP-1,2-dihexadecanoylglycerol + L-Serine => CMP + H+ + Phosphatidylserine (dihexadecanoyl, n-C16:0)  (cytosol)
   Genes: WP_019219684.1

27. Phosphatidylserine decarboxylase (n-C16:0), EC 4.1.1.65
   H+ + Phosphatidylserine (dihexadecanoyl, n-C16:0) => CO2 + Phosphatidylethanolamine (dihexadecanoyl, n-C16:0)  (cytosol)
   Genes: WP_019219685.1

28. Acyl-(acyl carrier protein):phosphate acyltransferase (C16:1)
   H+ + Cis-hexadec-9-enoyl-[acyl-carrier protein] (n-C16:1) + Phosphate => Acyl carrier protein + Hexadecanoyl-phosphate (n-C16:1)  (cytosol)
   Genes: WP_019218482.1 or (WP_004860281.1 and WP_019218482.1)

29. Acyl-phosphate:glycerol-3-phosphate acyltransferase (C16:1)
   Glycerol 3-phosphate + Hexadecanoyl-phosphate (n-C16:1) => 1-hexadec-9-enoyl-sn-glycerol 3-phosphate + H+ + Phosphate  (cytosol)
   Genes: WP_019218590.1

30. 1-hexadec-7-enoyl-sn-glycerol 3-phosphate O-acyltransferase (n-C16:1), EC 2.3.1.51
   1-hexadec-9-enoyl-sn-glycerol 3-phosphate + Cis-hexadec-9-enoyl-[acyl-carrier protein] (n-C16:1) => Acyl carrier protein + 1,2-dihexadec-9-enoyl-sn-glycerol 3-phosphate  (cytosol)
   Genes: WP_034987435.1

31. CDP-diacylglycerol synthetase (n-C16:1), EC 2.7.7.41
   CTP + H+ + 1,2-dihexadec-9-enoyl-sn-glycerol 3-phosphate => CDP-1,2-dihexadec-9-enoylglycerol + Diphosphate  (cytosol)

32. Phosphatidylglycerol synthase (n-C16:1), EC 2.7.8.5
   CDP-1,2-dihexadec-9-enoylglycerol + Glycerol 3-phosphate => CMP + H+ + Phosphatidylglycerophosphate (dihexadec-9-enoyl, n-C16:1)  (cytosol)
   Genes: WP_034987660.1

33. Phosphatidylglycerol phosphate phosphatase (n-C16:1), EC 3.1.3.27
   H2O + Phosphatidylglycerophosphate (dihexadec-9-enoyl, n-C16:1) => Phosphatidylglycerol (dihexadec-9-enoyl, n-C16:1) + Phosphate  (cytosol)

34. Phosphatidylserine syntase (n-C16:1), EC 2.7.8.8
   CDP-1,2-dihexadec-9-enoylglycerol + L-Serine => CMP + H+ + Phosphatidylserine (dihexadec-9-enoyl, n-C16:1)  (cytosol)

35. Phosphatidylserine decarboxylase (n-C16:1), EC 4.1.1.65
   H+ + Phosphatidylserine (dihexadec-9-enoyl, n-C16:1) => CO2 + Phosphatidylethanolamine (dihexadec-9enoyl, n-C16:1)  (cytosol)
   Genes: WP_019219685.1

36. Acyl-(acyl carrier protein):phosphate acyltransferase (C18:0)
   H+ + Octadecanoyl-ACP (n-C18:0ACP) + Phosphate => Acyl carrier protein + Octadecanoyl-phosphate (n-C18:0)  (cytosol)
   Genes: WP_019218482.1 or (WP_004860281.1 and WP_019218482.1)

37. Acyl-phosphate:glycerol-3-phosphate acyltransferase (C18:0)
   Glycerol 3-phosphate + Octadecanoyl-phosphate (n-C18:0) => 1-octadecanoyl-sn-glycerol 3-phosphate + H+ + Phosphate  (cytosol)
   Genes: WP_019218590.1

38. 1-octadecanoyl-sn-glycerol 3-phosphate O-acyltransferase (n-C18:0), EC 2.3.1.51
   1-octadecanoyl-sn-glycerol 3-phosphate + Octadecanoyl-ACP (n-C18:0ACP) => Acyl carrier protein + 1,2-dioctadecanoyl-sn-glycerol 3-phosphate  (cytosol)
   Genes: WP_034987435.1

39. CDP-diacylglycerol synthetase (n-C18:0), EC 2.7.7.41
   CTP + H+ + 1,2-dioctadecanoyl-sn-glycerol 3-phosphate => CDP-1,2-dioctadecanoylglycerol + Diphosphate  (cytosol)

40. Phosphatidylglycerol synthase (n-C18:0), EC 2.7.8.5
   CDP-1,2-dioctadecanoylglycerol + Glycerol 3-phosphate => CMP + H+ + Phosphatidylglycerophosphate (dioctadecanoyl, n-C18:0)  (cytosol)
   Genes: WP_034987660.1

41. Phosphatidylglycerol phosphate phosphatase (n-C18:0), EC 3.1.3.27
   H2O + Phosphatidylglycerophosphate (dioctadecanoyl, n-C18:0) => Phosphatidylglycerol (dioctadecanoyl, n-C18:0) + Phosphate  (cytosol)

42. Phosphatidylserine syntase (n-C18:0), EC 2.7.8.8
   CDP-1,2-dioctadecanoylglycerol + L-Serine => CMP + H+ + Phosphatidylserine (dioctadecanoyl, n-C18:0)  (cytosol)
   Genes: WP_019219684.1

43. Phosphatidylserine decarboxylase (n-C18:0), EC 4.1.1.65
   H+ + Phosphatidylserine (dioctadecanoyl, n-C18:0) => CO2 + Phosphatidylethanolamine (dioctadecanoyl, n-C18:0)  (cytosol)
   Genes: WP_019219685.1

44. Acyl-(acyl carrier protein):phosphate acyltransferase (C18:1)
   H+ + Cis-octadec-11-enoyl-[acyl-carrier protein] (n-C18:1) + Phosphate => Acyl carrier protein + Octadecanoyl-phosphate (n-C18:1)  (cytosol)
   Genes: WP_019218482.1 or (WP_004860281.1 and WP_019218482.1)

45. Acyl-phosphate:glycerol-3-phosphate acyltransferase (C18:1)
   Glycerol 3-phosphate + Octadecanoyl-phosphate (n-C18:1) => 1-octadec-11-enoyl-sn-glycerol 3-phosphate + H+ + Phosphate  (cytosol)
   Genes: WP_019218590.1

46. 1-octadec-7-enoyl-sn-glycerol 3-phosphate O-acyltransferase (n-C18:1), EC 2.3.1.51
   1-octadec-11-enoyl-sn-glycerol 3-phosphate + Cis-octadec-11-enoyl-[acyl-carrier protein] (n-C18:1) => Acyl carrier protein + 1,2-dioctadec-11-enoyl-sn-glycerol 3-phosphate  (cytosol)
   Genes: WP_034987435.1

47. CDP-diacylglycerol synthetase (n-C18:1), EC 2.7.7.41
   CTP + H+ + 1,2-dioctadec-11-enoyl-sn-glycerol 3-phosphate => CDP-1,2-dioctadec-11-enoylglycerol + Diphosphate  (cytosol)

48. Phosphatidylglycerol synthase (n-C18:1), EC 2.7.8.5
   CDP-1,2-dioctadec-11-enoylglycerol + Glycerol 3-phosphate => CMP + H+ + Phosphatidylglycerophosphate (dioctadec-11-enoyl, n-C18:1)  (cytosol)
   Genes: WP_034987660.1

49. Phosphatidylglycerol phosphate phosphatase (n-C18:1), EC 3.1.3.27
   H2O + Phosphatidylglycerophosphate (dioctadec-11-enoyl, n-C18:1) => Phosphatidylglycerol (dioctadec-11-enoyl, n-C18:1) + Phosphate  (cytosol)

50. Phosphatidylserine syntase (n-C18:1), EC 2.7.8.8
   CDP-1,2-dioctadec-11-enoylglycerol + L-Serine => CMP + H+ + Phosphatidylserine (dioctadec-11-enoyl, n-C18:1)  (cytosol)

51. Phosphatidylserine decarboxylase (n-C18:1), EC 4.1.1.65
   H+ + Phosphatidylserine (dioctadec-11-enoyl, n-C18:1) => CO2 + Phosphatidylethanolamine (dioctadec-11-enoyl, n-C18:1)  (cytosol)
   Genes: WP_019219685.1

52. Acylphosphatase (C18:1)
   H2O + Octadecanoyl-phosphate (n-C18:1) => 2 H+ + Octadecenoate (n-C18:1) + Phosphate  (cytosol)

53. Diacylglycerol kinase (n-C12:0)
   1,2-Diacyl-sn-glycerol (didodecanoyl, n-C12:0) + ATP => ADP + H+ + 1,2-didodecanoyl-sn-glycerol 3-phosphate  (cytosol)

54. Diacylglycerol kinase (n-C14:0)
   1,2-Diacyl-sn-glycerol (ditetradecanoyl, n-C14:0) + ATP => ADP + H+ + 1,2-ditetradecanoyl-sn-glycerol 3-phosphate  (cytosol)

55. Diacylglycerol kinase (n-C16:0), EC 2.7.1.107
   1,2-Diacyl-sn-glycerol (dihexadecanoyl, n-C16:0) + ATP => ADP + H+ + 1,2-dihexadecanoyl-sn-glycerol 3-phosphate  (cytosol)

56. Diacylglycerol kinase (n-C16:1)
   1,2-Diacyl-sn-glycerol (dihexadec-9-enoyl, n-C16:1) + ATP => ADP + H+ + 1,2-dihexadec-9-enoyl-sn-glycerol 3-phosphate  (cytosol)

57. Diacylglycerol kinase (n-C18:0)
   1,2-Diacyl-sn-glycerol (dioctadecanoyl, n-C18:0) + ATP => ADP + H+ + 1,2-dioctadecanoyl-sn-glycerol 3-phosphate  (cytosol)

58. Diacylglycerol kinase (n-C18:1)
   1,2-Diacyl-sn-glycerol (dioctadec-11-enoyl, n-C18:1) + ATP => ADP + H+ + 1,2-dioctadec-11-enoyl-sn-glycerol 3-phosphate  (cytosol)

59. Glycerol-3-phosphate dehydrogenase (NADP), EC 1.1.1.94
   Dihydroxyacetone phosphate + H+ + Nicotinamide adenine dinucleotide phosphate - reduced => Glycerol 3-phosphate + Nicotinamide adenine dinucleotide phosphate  (cytosol)
   Genes: WP_034987195.1

60. Glycerophosphodiester phosphodiesterase (Glycerophosphocholine), EC 3.1.4.46
   Sn-Glycero-3-phosphocholine + H2O => Choline + Glycerol 3-phosphate + H+  (cytosol)
   Genes: WP_019219974.1

61. Glycerophosphodiester phosphodiesterase (Glycerophosphoserine), EC 3.1.4.46
   Glycerophosphoserine + H2O => Glycerol 3-phosphate + H+ + L-Serine  (cytosol)
   Genes: WP_019219974.1

62. Glycerophosphodiester phosphodiesterase (Glycerophosphoinositol), EC 3.1.4.44
   Sn-Glycero-3-phospho-1-inositol + H2O => Glycerol 3-phosphate + H+ + Myo-Inositol  (cytosol)
   Genes: WP_019219974.1

63. Lysophospholipase L2 (2-acylglycerophosphoethanolamine, n-C12:0)
   2-Acyl-sn-glycero-3-phosphoethanolamine (n-C12:0) + H2O => Dodecanoate (n-C12:0) + Sn-Glycero-3-phosphoethanolamine + H+  (cytosol)

64. Glycerophosphodiester phosphodiesterase (Glycerophosphoethanolamine), EC 3.1.4.46
   Sn-Glycero-3-phosphoethanolamine + H2O => Ethanolamine + Glycerol 3-phosphate + H+  (cytosol)
   Genes: WP_019219974.1

65. Lysophospholipase L2 (2-acylglycerophosphoethanolamine, n-C14:0)
   2-Acyl-sn-glycero-3-phosphoethanolamine (n-C14:0) + H2O => Sn-Glycero-3-phosphoethanolamine + H+ + Tetradecanoate (n-C14:0)  (cytosol)

66. Lysophospholipase L2 (2-acylglycerophosphoethanolamine, n-C16:0), EC 3.1.1.5
   2-Acyl-sn-glycero-3-phosphoethanolamine (n-C16:0) + H2O => Sn-Glycero-3-phosphoethanolamine + H+ + Hexadecanoate (n-C16:0)  (cytosol)

67. Lysophospholipase L2 (2-acylglycerophosphoethanolamine, n-C18:0), EC 3.1.1.5
   2-Acyl-sn-glycero-3-phosphoethanolamine (n-C18:0) + H2O => Sn-Glycero-3-phosphoethanolamine + H+ + Octadecanoate (n-C18:0)  (cytosol)

68. Lysophospholipase L2 (2-acylglycerophosphoglycerol, n-C16:1)
   2-Acyl-sn-glycero-3-phosphoglycerol (n-C16:1) + H2O => Glycerophosphoglycerol + H+ + Hexadecenoate (n-C16:1)  (cytosol)

69. Glycerophosphodiester phosphodiesterase (Glycerophosphoglycerol), EC 3.1.4.46
   Glycerophosphoglycerol + H2O => Glycerol + Glycerol 3-phosphate + H+  (cytosol)
   Genes: WP_019219974.1

70. Phosphatidylglycerol phosphate phosphatase (periplasm, n-C14:0), EC 3.1.3.27
   H2O + Phosphatidylglycerophosphate (didodecanoyl, n-C12:0) => Phosphatidylglycerol (didodecanoyl, n-C12:0) + Phosphate  (periplasm)

71. Cardiolipin synthase (periplasmic, n-C12:0)
   2 Phosphatidylglycerol (didodecanoyl, n-C12:0) <=> Cardiolipin (tetradodecanoyl, n-C12:0) + Glycerol  (periplasm)
   Genes: WP_034987820.1

72. Cardiolipin hydrolase (periplasm, n-C12:0)
   Cardiolipin (tetradodecanoyl, n-C12:0) + H2O => H+ + 1,2-didodecanoyl-sn-glycerol 3-phosphate + Phosphatidylglycerol (didodecanoyl, n-C12:0)  (periplasm)

73. Phosphatidate phosphatase (periplasmic, n-C12:0)
   H2O + 1,2-didodecanoyl-sn-glycerol 3-phosphate => 1,2-Diacyl-sn-glycerol (didodecanoyl, n-C12:0) + Phosphate  (periplasm)

74. Cardiolipin synthase (periplasmic, n-C14:0)
   2 Phosphatidylglycerol (ditetradecanoyl, n-C14:0) <=> Cardiolipin (tetratetradecanoyl, n-C14:0) + Glycerol  (periplasm)
   Genes: WP_034987820.1

75. Cardiolipin hydrolase (periplasm, n-C14:0)
   Cardiolipin (tetratetradecanoyl, n-C14:0) + H2O => H+ + 1,2-ditetradecanoyl-sn-glycerol 3-phosphate + Phosphatidylglycerol (ditetradecanoyl, n-C14:0)  (periplasm)

76. Phosphatidate phosphatase (periplasmic, n-C14:0)
   H2O + 1,2-ditetradecanoyl-sn-glycerol 3-phosphate => 1,2-Diacyl-sn-glycerol (ditetradecanoyl, n-C14:0) + Phosphate  (periplasm)

77. Cardiolipin synthase (periplasmic, n-C16:0)
   2 Phosphatidylglycerol (dihexadecanoyl, n-C16:0) <=> Cardiolipin (tetrahexadecanoyl, n-C16:0) + Glycerol  (periplasm)
   Genes: WP_034987820.1

78. Cardiolipin hydrolase (periplasm, n-C16:0)
   Cardiolipin (tetrahexadecanoyl, n-C16:0) + H2O => H+ + 1,2-dihexadecanoyl-sn-glycerol 3-phosphate + Phosphatidylglycerol (dihexadecanoyl, n-C16:0)  (periplasm)

79. Phosphatidate phosphatase (periplasmic, n-C16:0), EC 3.1.3.4
   H2O + 1,2-dihexadecanoyl-sn-glycerol 3-phosphate => 1,2-Diacyl-sn-glycerol (dihexadecanoyl, n-C16:0) + Phosphate  (periplasm)

80. Cardiolipin synthase (periplasmic, n-C16:1)
   2 Phosphatidylglycerol (dihexadec-9-enoyl, n-C16:1) <=> Cardiolipin (tetrahexadec-9-enoyl, n-C16:1) + Glycerol  (periplasm)
   Genes: WP_034987820.1

81. Cardiolipin hydrolase (periplasm, n-C16:1)
   Cardiolipin (tetrahexadec-9-enoyl, n-C16:1) + H2O => H+ + 1,2-dihexadec-9-enoyl-sn-glycerol 3-phosphate + Phosphatidylglycerol (dihexadec-9-enoyl, n-C16:1)  (periplasm)

82. Phosphatidate phosphatase (periplasmic, n-C16:1)
   H2O + 1,2-dihexadec-9-enoyl-sn-glycerol 3-phosphate => 1,2-Diacyl-sn-glycerol (dihexadec-9-enoyl, n-C16:1) + Phosphate  (periplasm)

83. Phospholipase A1 (phosphatidylglycerol, n-C16:1) (periplasm)
   H2O + Phosphatidylglycerol (dihexadec-9-enoyl, n-C16:1) => 2-Acyl-sn-glycero-3-phosphoglycerol (n-C16:1) + H+ + Hexadecenoate (n-C16:1)  (periplasm)

84. Cardiolipin synthase (periplasmic, n-C18:0)
   2 Phosphatidylglycerol (dioctadecanoyl, n-C18:0) <=> Cardiolipin (tetraoctadecanoyl, n-C18:0) + Glycerol  (periplasm)
   Genes: WP_034987820.1

85. Cardiolipin hydrolase (periplasm, n-C18:0)
   Cardiolipin (tetraoctadecanoyl, n-C18:0) + H2O => H+ + 1,2-dioctadecanoyl-sn-glycerol 3-phosphate + Phosphatidylglycerol (dioctadecanoyl, n-C18:0)  (periplasm)

86. Phosphatidate phosphatase (periplasmic, n-C18:0)
   H2O + 1,2-dioctadecanoyl-sn-glycerol 3-phosphate => 1,2-Diacyl-sn-glycerol (dioctadecanoyl, n-C18:0) + Phosphate  (periplasm)

87. Cardiolipin synthase (periplasmic, n-C18:1)
   2 Phosphatidylglycerol (dioctadec-11-enoyl, n-C18:1) <=> Cardiolipin (tetraoctadec-11-enoyl, n-C18:1) + Glycerol  (periplasm)
   Genes: WP_034987820.1

88. Cardiolipin hydrolase (periplasm, n-C18:1)
   Cardiolipin (tetraoctadec-11-enoyl, n-C18:1) + H2O => H+ + 1,2-dioctadec-11-enoyl-sn-glycerol 3-phosphate + Phosphatidylglycerol (dioctadec-11-enoyl, n-C18:1)  (periplasm)

89. Phosphatidate phosphatase (periplasmic, n-C18:1)
   H2O + 1,2-dioctadec-11-enoyl-sn-glycerol 3-phosphate => 1,2-Diacyl-sn-glycerol (dioctadec-11-enoyl, n-C18:1) + Phosphate  (periplasm)

90. Phosphatidylglycerol phosphate phosphatase (periplasm, n-C14:0)
   H2O + Phosphatidylglycerophosphate (ditetradecanoyl, n-C14:0) => Phosphatidylglycerol (ditetradecanoyl, n-C14:0) + Phosphate  (periplasm)

91. Phosphatidylglycerol phosphate phosphatase (periplasm, n-C16:0), EC 3.1.3.27
   H2O + Phosphatidylglycerophosphate (dihexadecanoyl, n-C16:0) => Phosphatidylglycerol (dihexadecanoyl, n-C16:0) + Phosphate  (periplasm)

92. Phosphatidylglycerol phosphate phosphatase (periplasm, n-C16:1), EC 3.1.3.27
   H2O + Phosphatidylglycerophosphate (dihexadec-9-enoyl, n-C16:1) => Phosphatidylglycerol (dihexadec-9-enoyl, n-C16:1) + Phosphate  (periplasm)

93. Phosphatidylglycerol phosphate phosphatase (periplasm, n-C18:0), EC 3.1.3.27
   H2O + Phosphatidylglycerophosphate (dioctadecanoyl, n-C18:0) => Phosphatidylglycerol (dioctadecanoyl, n-C18:0) + Phosphate  (periplasm)

94. Phosphatidylglycerol phosphate phosphatase (periplasm, n-C18:1), EC 3.1.3.27
   H2O + Phosphatidylglycerophosphate (dioctadec-11-enoyl, n-C18:1) => Phosphatidylglycerol (dioctadec-11-enoyl, n-C18:1) + Phosphate  (periplasm)

95. Phospholipase A1 (phosphatidylethanolamine, n-C12:0) (periplasm)
   H2O + Phosphatidylethanolamine (didodecanoyl, n-C12:0) => 2-Acyl-sn-glycero-3-phosphoethanolamine (n-C12:0) + Dodecanoate (n-C12:0) + H+  (periplasm)

96. Phospholipase A1 (phosphatidylethanolamine, n-C14:0) (periplasm)
   H2O + Phosphatidylethanolamine (ditetradecanoyl, n-C14:0) => 2-Acyl-sn-glycero-3-phosphoethanolamine (n-C14:0) + H+ + Tetradecanoate (n-C14:0)  (periplasm)

97. Phospholipase A1 (phosphatidylethanolamine, n-C16:0) (periplasm), EC 3.1.1.32
   H2O + Phosphatidylethanolamine (dihexadecanoyl, n-C16:0) => 2-Acyl-sn-glycero-3-phosphoethanolamine (n-C16:0) + H+ + Hexadecanoate (n-C16:0)  (periplasm)

98. Phospholipase A1 (phosphatidylethanolamine, n-C18:0) (periplasm), EC 3.1.1.32
   H2O + Phosphatidylethanolamine (dioctadecanoyl, n-C18:0) => 2-Acyl-sn-glycero-3-phosphoethanolamine (n-C18:0) + H+ + Octadecanoate (n-C18:0)  (periplasm)

99. Phospholipase A2 (phosphatidate, n-C14:1) (periplasm), EC 3.1.1.4
   H2O + 1,2-ditetradec-7-enoyl-sn-glycerol 3-phosphate => 1-tetradec-7-enoyl-sn-glycerol 3-phosphate + H+ + Tetradecenoate (n-C14:1)  (periplasm)

100. Lysophospholipase L1 (2-acylglycerophosphotidate, n-C14:1) (periplasm), EC 3.1.1.5
   1-tetradec-7-enoyl-sn-glycerol 3-phosphate + H2O => Glycerol 3-phosphate + H+ + Tetradecenoate (n-C14:1)  (periplasm)

101. Phospholipase A2 (phosphatidylethanolamine, n-C18:1) (periplasm)
   H2O + Phosphatidylethanolamine (dioctadec-11-enoyl, n-C18:1) => 1-Acyl-sn-glycero-3-phosphoethanolamine (n-C18:1) + H+ + Octadecenoate (n-C18:1)  (periplasm)

102. Lysophospholipase L1 (2-acylglycerophosphoethanolamine, n-C18:1) (periplasm)
   1-Acyl-sn-glycero-3-phosphoethanolamine (n-C18:1) + H2O => Sn-Glycero-3-phosphoethanolamine + H+ + Octadecenoate (n-C18:1)  (periplasm)

Genes: WP_019218482.1, WP_004860281.1, WP_034987435.1, WP_019218590.1, WP_034987820.1, WP_034987195.1, WP_019219974.1, WP_034987660.1, WP_019219685.1, WP_019219684.1